Amino acid metabolism > biosynthesis > glutamate family
Erigeron canadensis, MapMan bin assignment (PLAZA 5.0)

Identifier: 4.1.1
Parent bin: Amino acid metabolism > biosynthesis
Child terms with annotated genes: Amino acid metabolism > biosynthesis > glutamate family > glutamate-derived amino acids (24); Amino acid metabolism > biosynthesis > glutamate family > histidine (13); Amino acid metabolism > biosynthesis > glutamate family > arginine and ornithine transporter (1)

Amino acid metabolism > biosynthesis > glutamate family > glutamate-derived amino acids (24):
ECA238G4253, ECA238G1315, ECA238G1545, ECA232G1919, ECA236G0076, ECA233G2661, ECA247G3880, ECA234G1332, ECA238G3626, ECA234G0865, ECA233G5914, ECA246G3064, ECA246G0381, ECA247G1256, ECA234G1135, ECA240G1421, ECA246G1772, ECA248G2210, ECA233G2143, ECA246G4731, ECA232G1743, ECA238G1561, ECA232G0816, ECA232G2300

Amino acid metabolism > biosynthesis > glutamate family > histidine (13):
ECA232G0163, ECA233G0836, ECA233G4779, ECA233G4866, ECA234G0826, ECA236G0695, ECA236G1055, ECA238G2995, ECA238G3454, ECA240G1415, ECA240G1659, ECA246G3742, ECA248G0038

Amino acid metabolism > biosynthesis > glutamate family > arginine and ornithine transporter (1):
- ECA248G1175
